7-cyano-7-deazaguanine biosynthesis in Zemynaea arenosa

Class: Purine metabolism. Proteins placed by automatic annotation (unreviewed entries).

Member: 6-carboxytetrahydropterin synthase (EC 4.1.2.50). Genes: queD (E4L96_07240, A0A4Y9SJT2)
  7,8-dihydroneopterin 3'-triphosphate + H2O = 6-carboxy-5,6,7,8-tetrahydropterin + triphosphate + acetaldehyde + 2 H(+) [RHEA:27966]
Member: 7-carboxy-7-deazaguanine synthase (EC 4.3.99.3). Genes: queE (E4L96_07235, A0A4Y9SLV1)
  6-carboxy-5,6,7,8-tetrahydropterin + H(+) = 7-carboxy-7-carbaguanine + NH4(+) [RHEA:27974]
Member: 7-cyano-7-deazaguanine synthase (EC 6.3.4.20). Genes: queC (E4L96_09690, A0A4Y9SDA3)
  7-carboxy-7-carbaguanine + NH4(+) + 2 ATP = 7-cyano-7-carbaguanine + 2 AMP + 2 diphosphate + 2 H(+) [RHEA:27982]
